16S rRNA modification in Cardiobacterium hominis NCTC10426

Genome GCF_900637305.1 (Gammaproteobacteria); 11 of 16 orthologous groups present.

- RsmA, 16S rRNA A1518 and A1519 N6-dimethyltransferase RsmA/KsgA/DIM1 (COG0030; EC 2.1.1.182): EL199_RS07930 (WP_126316047.1, 357 aa)
  adenosine(1518)/adenosine(1519) in 16S rRNA + 4 S-adenosyl-L-methionine = N(6)-dimethyladenosine(1518)/N(6)-dimethyladenosine(1519) in 16S rRNA + 4 S-adenosyl-L-homocysteine + 4 H(+)
- RsmB, 16S rRNA C967 or C1407 C5-methylase, RsmB/RsmF family (COG0144; EC 2.1.1.176): EL199_RS10285 (WP_004141661.1, 418 aa)
  cytidine(967) in 16S rRNA + S-adenosyl-L-methionine = 5-methylcytidine(967) in 16S rRNA + S-adenosyl-L-homocysteine + H(+)
- RsmD, 16S rRNA G966 N2-methylase RsmD (COG0742; EC 2.1.1.171): EL199_RS04775 (WP_004139260.1, 197 aa)
  guanosine(966) in 16S rRNA + S-adenosyl-L-methionine = N(2)-methylguanosine(966) in 16S rRNA + S-adenosyl-L-homocysteine + H(+)
- RsmE, 16S rRNA U1498 N3-methylase RsmE (COG1385; EC 2.1.1.193): EL199_RS11350 (WP_126316088.1, 256 aa)
  uridine(1498) in 16S rRNA + S-adenosyl-L-methionine = N(3)-methyluridine(1498) in 16S rRNA + S-adenosyl-L-homocysteine + H(+)
- RsmG, 16S rRNA G527 N7-methylase RsmG (COG0357; EC 2.1.1.170): EL199_RS06435 (WP_004139869.1, 209 aa)
  guanosine(527) in 16S rRNA + S-adenosyl-L-methionine = N(7)-methylguanosine(527) in 16S rRNA + S-adenosyl-L-homocysteine
- RmsH, 16S rRNA C1402 N4-methylase RsmH (COG0275; EC 2.1.1.199): EL199_RS11740 (WP_004143120.1, 305 aa)
  cytidine(1402) in 16S rRNA + S-adenosyl-L-methionine = N(4)-methylcytidine(1402) in 16S rRNA + S-adenosyl-L-homocysteine + H(+)
- RsmI, 16S rRNA C1402 (ribose-2'-O) methylase RsmI (COG0313; EC 2.1.1.198): EL199_RS10180 (WP_040355507.1, 279 aa)
  cytidine(1402) in 16S rRNA + S-adenosyl-L-methionine = 2'-O-methylcytidine(1402) in 16S rRNA + S-adenosyl-L-homocysteine + H(+)
- RimM, 16S rRNA maturation factor RimM (COG0806): EL199_RS04755 (WP_004139252.1, 182 aa)
- RsuA, 16S rRNA U516 or 23S rRNA U2605 pseudouridylate synthase RsuA (COG1187; EC 5.4.99.19): EL199_RS01485 (WP_232008323.1, 113 aa), EL199_RS06730 (WP_004139959.1, 260 aa), EL199_RS09450 (WP_197719330.1, 183 aa)
  uridine(516) in 16S rRNA = pseudouridine(516) in 16S rRNA
- YbeY, 16S rRNA maturation RNase YbeY (COG0319): EL199_RS01445 (WP_004141010.1, 161 aa)
- RlmE, 16S rRNA U1369 methylase RlmE/FtsJ (COG0293): EL199_RS01465 (WP_004141004.1, 208 aa)
Not found in this genome: RsmC (COG2813), IMP4 (COG2136), Nop10 (COG2260), Tsr3 (COG2042), GAR1 (COG3277)
